A KEGG organism pathway
Organism: Azospirillum brasilense Az39 (Prokaryotes > Bacteria > Alphaproteobacteria > Azospirillum)
Genes are placed on KEGG's reference pathway by orthology. The organism may not use every step.

Interactions and regulation (reference wiring, genes placed by orthology)
  Key: -> activation, -| inhibition, => induced expression, =| repressed expression, --- binding, -+- dissociation, ..> indirect effect, -/- lost interaction, ... state change.
  ABAZ39_09750 [iscS]/ABAZ39_09945 [iscS]/ABAZ39_10080 [iscS] -> sseA/ABAZ39_07930 [TST]/ABAZ39_09200 [TST]
  ABAZ39_09750 [iscS]/ABAZ39_09945 [iscS]/ABAZ39_10080 [iscS] -> ABAZ39_18685 [tusA]/ABAZ39_19215 [tusA]
  ABAZ39_06875 [moaD] --- ABAZ39_00170 [moeB]
  ABAZ39_06875 [moaD] -> ABAZ39_06870 [MOCS2B]
  ABAZ39_09750 [iscS]/ABAZ39_09945 [iscS]/ABAZ39_10080 [iscS] -> ABAZ39_00170 [moeB]

Genes
  ABAZ39_09750: cysteine desulfurase [K04487; EC 2.8.1.7]
  ABAZ39_09945: cysteine desulfurase [K04487; EC 2.8.1.7]
  ABAZ39_10080: cysteine desulfurase [K04487; EC 2.8.1.7]
  sseA (ABAZ39_06590): 3-mercaptopyruvate sulfurtransferase [K01011; EC 2.8.1.1, 2.8.1.2]
  ABAZ39_07930: sulfurtransferase [K01011; EC 2.8.1.1, 2.8.1.2]
  ABAZ39_09200: thiosulfate sulfurtransferase [K01011; EC 2.8.1.1, 2.8.1.2]
  ABAZ39_18685: SirA family protein [K04085; EC 2.8.1.-]
  ABAZ39_19215: regulator of disulfide-bond formation, SirA family protein [K04085; EC 2.8.1.-]
  ABAZ39_09735: thiouridylase [K00566; EC 2.8.1.13]
  ABAZ39_06870: molybdenum cofactor biosynthesis protein MoaE [K03635; EC 2.8.1.12]
  ABAZ39_02580: molybdenum cofactor biosynthesis protein A [K03639; EC 4.1.99.22]
  ABAZ39_06875: molybdenum cofactor biosynthesis protein MoaD [K03636]
  ABAZ39_00170: adenylyltransferase [K21029; EC 2.7.7.80]
  moaC (ABAZ39_08115): molybdenum cofactor biosynthesis protein MoaC [K03637; EC 4.6.1.17]
  ABAZ39_08740: molybdopterin adenylyltransferase [K03831; EC 2.7.7.75]
  ABAZ39_20855: molybdopterin biosynthesis protein B [K03638; EC 2.7.7.75]
  ABAZ39_31140: thiamine biosynthesis protein ThiS [K03154]

This pathway is Sulfur relay system - Azospirillum brasilense Az39.
KEGG pathway abq04122
Class: Genetic Information Processing > Folding, sorting and degradation
